Protoheme biosynthesis in Plasmodium vivax Sal-1

Class: Porphyrin-containing compound metabolism. Proteins placed by automatic annotation (unreviewed entries).

Sub-pathway: protoheme from protoporphyrin-IX
Step 1 of 1: protoporphyrin ferrochelatase (EC 4.98.1.1). Genes: PVX_115205 (A5K2Q4)
  heme b + 2 H(+) = protoporphyrin IX + Fe(2+) [RHEA:22584]
